One subsystem of EMBL GEMs Haliea salexigens DSM 19537, a genome-scale metabolic model of Haliea salexigens DSM 19537: 9 reactions and 14 genes.
The model file names no subsystems; reactions are grouped by the subsystem or pathway that their identifiers have in BiGG, VMH, KEGG or MetaCyc, so a group may be only a fragment of its pathway.

1. D-serine dehydrogenase
   Nicotinamide adenine dinucleotide phosphate + D-Serine ⇌ 2-Aminomalonate semialdehyde + H+ + Nicotinamide adenine dinucleotide phosphate - reduced  (cytosol)
   Genes: G533_RS0106230 [WP_027949219_1]

2. L-serine dehydrogenase, EC 1.1.1.276
   Nicotinamide adenine dinucleotide phosphate + L-Serine ⇌ 2-Aminomalonate semialdehyde + H+ + Nicotinamide adenine dinucleotide phosphate - reduced  (cytosol)
   Genes: G533_RS0106230 [WP_027949219_1] or G533_RS22000 [WP_051230332_1]

3. Phosphoglycerate dehydrogenase, EC 1.1.1.95
   3-Phospho-D-glycerate + Nicotinamide adenine dinucleotide → 3-Phosphohydroxypyruvate + H+ + Nicotinamide adenine dinucleotide - reduced  (cytosol)
   Genes: serA [WP_027950220_1] or G533_RS0117175 [WP_027951022_1]

4. Phosphoserine transaminase, EC 2.6.1.52
   3-Phosphohydroxypyruvate + L-Glutamate → 2-Oxoglutarate + O-Phospho-L-serine  (cytosol)
   Genes: serC [WP_027949034_1]

5. Phosphoserine phosphatase (L-serine), EC 3.1.3.3
   H2O + O-Phospho-L-serine → Phosphate + L-Serine  (cytosol)
   Genes: G533_RS0112450 [WP_027950232_1] or yrfG [WP_027950840_1] or serB [WP_035528359_1]

6. Glycine hydroxymethyltransferase, reversible, EC 2.1.2.1
   L-Serine + 5,6,7,8-Tetrahydrofolate ⇌ Glycine + H2O + 5,10-Methylenetetrahydrofolate  (cytosol)
   Genes: glyA [WP_027950866_1]

7. Glycine C-acetyltransferase, EC 2.3.1.37
   Acetyl-CoA + Glycine ⇌ L-2-Amino-3-oxobutanoate + Coenzyme A  (cytosol)
   Genes: G533_RS0102200 [WP_027948552_1]

8. L-serine deaminase, EC 4.3.1.19
   L-Serine → Ammonium + Pyruvate  (cytosol)
   Genes: G533_RS0105875 [WP_027949161_1] or ilvA [WP_027950223_1]

9. L-threonine dehydrogenase, EC 1.1.1.103
   Nicotinamide adenine dinucleotide + L-Threonine → L-2-Amino-3-oxobutanoate + H+ + Nicotinamide adenine dinucleotide - reduced  (cytosol)
   Genes: tdh [WP_027948551_1] or G533_RS0113425 [WP_027950395_1]

Genes: G533_RS0106230, glyA, G533_RS0102200, G533_RS22000, serA, G533_RS0117175, serC, G533_RS0112450, yrfG, serB, G533_RS0105875, ilvA, tdh, G533_RS0113425

Subsystem: Glycine and Serine Metabolism